Organism: Beta vulgaris subsp. vulgaris
Source: MapMan bin assignment (MapMan store resource 534)

Prolyl hydroxylase (7):
bv2_040760_iets, bv3_055160_fqdf, bv3_068340_knxt, bv5_126660_sqwo, bv6_127790_tqdj, bv6_152670_fiww, bv_008730_qony

MapMan bin: Protein modification > hydroxylation
Identifier: 18.9
Parent bin: Protein modification
Child terms with annotated genes: Protein modification > hydroxylation > prolyl hydroxylase (7)
